Pathway: Starch and sucrose metabolism - Rothia mucilaginosa
KEGG pathway rmu00500
Organism: Rothia mucilaginosa (Prokaryotes > Bacteria > Actinomycetota > Rothia)
The steps and any description are KEGG's general ones. This genome's genes are matched to them by orthology.
Class: Metabolism > Carbohydrate metabolism

## Reactions
  D-Glucose 1-phosphate => UDP-glucose. UTP + D-Glucose 1-phosphate <=> Diphosphate + UDP-glucose (R00289, EC 2.7.7.9). Catalysed by UTP--glucose-1-phosphate uridylyltransferase: RMDY18_05550.
  UDP-glucose => Amylose. UDP-glucose + Amylose <=> UDP + Amylose (R00292, EC 2.4.1.11). Catalysed by glycogen synthase: RMDY18_15810.
  D-Glucose 6-phosphate <=> D-Fructose 6-phosphate (R00771, EC 5.3.1.9). Catalysed by glucose-6-phosphate isomerase: RMDY18_05930.
  alpha,alpha'-Trehalose 6-phosphate => D-Glucose + D-Glucose 6-phosphate. H2O + alpha,alpha'-Trehalose 6-phosphate <=> D-Glucose + D-Glucose 6-phosphate (R00837, EC 3.2.1.93). Catalysed by trehalose-6-phosphate hydrolase: RMDY18_18150.
  alpha,alpha-Trehalose => alpha,alpha'-Trehalose 6-phosphate. alpha,alpha-Trehalose + Protein N(pi)-phospho-L-histidine <=> alpha,alpha'-Trehalose 6-phosphate + Protein histidine (R02780, EC 2.7.1.201). Catalysed by sugar PTS system EIIA component: RMDY18_00840.
  6-Phospho-beta-D-glucosyl-(1,4)-D-glucose => D-Glucose 6-phosphate + D-Glucose. 6-Phospho-beta-D-glucosyl-(1,4)-D-glucose + H2O <=> D-Glucose + D-Glucose 6-phosphate (R00839, EC 3.2.1.86). Catalysed by 6-phospho-beta-glucosidase: RMDY18_09270.
  Maltose => Maltose 6'-phosphate. Protein N(pi)-phospho-L-histidine + Maltose <=> Protein histidine + Maltose 6'-phosphate (R04111, EC 2.7.1.208). Catalysed by alpha-glucoside PTS system EIICB component: RMDY18_05480; sugar PTS system EIIA component: RMDY18_00840.
  Maltose 6'-phosphate => Maltose. Maltose 6'-phosphate + H2O <=> Maltose + Orthophosphate (R10486, EC 3.1.3.90). Catalysed by maltose 6'-phosphate phosphatase: RMDY18_05470.
  Dextrin => D-Glucose. Dextrin + H2O <=> D-Glucose + Dextrin (R01791, EC 3.2.1.10). Catalysed by oligo-1,6-glucosidase: RMDY18_05440, RMDY18_05450.
  Sucrose => D-Glucose + D-Fructose. Sucrose + H2O <=> D-Fructose + D-Glucose (R00801, EC 3.2.1.10, 3.2.1.26). Catalysed by oligo-1,6-glucosidase: RMDY18_05440, RMDY18_05450; beta-fructofuranosidase: RMDY18_04350.
  D-Fructose => D-Fructose 6-phosphate. ATP + D-Fructose <=> ADP + D-Fructose 6-phosphate (R00760, EC 2.7.1.4). Catalysed by fructokinase: RMDY18_00610.
  Sucrose => Sucrose 6-phosphate. Sucrose + Protein N(pi)-phospho-L-histidine <=> Sucrose 6-phosphate + Protein histidine (R00811, EC 2.7.1.211). Catalysed by sucrose PTS system EIIBCA or EIIBC component: RMDY18_04360.
  Sucrose 6-phosphate => D-Fructose + D-Glucose 6-phosphate. Sucrose 6-phosphate + H2O <=> D-Fructose + D-Glucose 6-phosphate (R03921, EC 3.2.1.26). Catalysed by beta-fructofuranosidase: RMDY18_04350.
  Isomaltose => D-Glucose. Isomaltose + H2O <=> alpha-D-Glucose + D-Glucose (R01718, EC 3.2.1.10). Catalysed by oligo-1,6-glucosidase: RMDY18_05440, RMDY18_05450.
